One subsystem of AGORA2 Bacteroides fragilis str DS 208, a genome-scale metabolic model of Bacteroides fragilis str DS 208, version 2.01: 23 reactions and 25 genes.

- Acetate + ATP + CoA -> Acetyl-CoA + AMP + Diphosphate in the cytosol. Acetyl Coenzyme A Synthetase (EC 6.2.1.1), no gene assigned.
- S-Acetyldihydrolipoamide + CoA <-> Acetyl-CoA + dihydrolipoamide in the cytosol. pyruvate dehydrogenase (dihydrolipoamide) reversible (EC 2.3.1.12), encoded by M072_RS13335.
- dihydrolipoamide + NAD+ -> H+ + lipoamide + NADH in the cytosol. pyruvate dehydrogenase (dihydrolipoamide dehydrogenase) (EC 1.8.1.4), encoded by M072_RS01285 or M072_RS13345 or M072_RS14050.
- D-Glycerate 2-phosphate <-> H2O + Phosphoenolpyruvate in the cytosol. Enolase (EC 4.2.1.11), encoded by M072_RS15015.
- ADP + H+ + Phosphoenolpyruvate -> ATP + Pyruvate in the cytosol. Pyruvate Kinase (EC 2.7.1.40), encoded by M072_RS01750.
- ATP + phosphate + Pyruvate -> AMP + H+ + Phosphoenolpyruvate + Diphosphate in the cytosol. Pyruvate,phosphate dikinase. (EC 2.7.9.1), encoded by M072_RS09825.
- ATP + H2O + Pyruvate -> AMP + 2 H+ + Phosphoenolpyruvate + phosphate in the cytosol. phosphoenolpyruvate synthase (EC 2.7.9.2), encoded by M072_RS05410.
- beta D-glucose <-> D-glucose in the cytosol. aldose 1-epimerase (glucose), reversible (EC 5.1.3.3), encoded by M072_RS18650 or M072_RS13220.
- ATP + D-glucose -> ADP + D-Glucose 6-phosphate + H+ in the cytosol. Hexokinase (D-Glucose:ATP) (EC 2.7.1.1, 2.7.1.2), encoded by M072_RS17820 or M072_RS10090.
- D-Glucose 6-phosphate <-> beta-D-glucose 6-phosphate in the cytosol. alpha-D-Glucose 6-phosphate ketol-isomerase (EC 5.3.1.9), encoded by M072_RS04630.
- beta-D-glucose 6-phosphate <-> D-Fructose 6-phosphate in the cytosol. beta-D-Glucose 6-phosphate ketol-isomerase (EC 5.3.1.9), encoded by M072_RS04630.
- ATP + D-Fructose 6-phosphate -> ADP + D-Fructose 1,6-bisphosphate + H+ in the cytosol. Phosphofructokinase (EC 2.7.1.11), encoded by M072_RS04925 or M072_RS19200.
- D-Fructose 1,6-bisphosphate <-> Dihydroxyacetone phosphate + Glyceraldehyde 3-phosphate in the cytosol. Fructose-Bisphosphate Aldolase (EC 4.1.2.13), encoded by M072_RS06720 or M072_RS06965.
- Dihydroxyacetone phosphate <-> Glyceraldehyde 3-phosphate in the cytosol. Triose-Phosphate Isomerase (EC 5.3.1.1), encoded by M072_RS04115.
- Glyceraldehyde 3-phosphate + NAD+ + phosphate <-> 3-Phospho-D-glyceroyl phosphate + H+ + NADH in the cytosol. Glyceraldehyde-3-Phosphate Dehydrogenase (EC 1.2.1.12, 1.2.1.59), encoded by M072_RS16190.
- 3-Phospho-D-glycerate + ATP <-> 3-Phospho-D-glyceroyl phosphate + ADP in the cytosol. Phosphoglycerate Kinase (EC 2.7.2.3), encoded by M072_RS06875.
- D-Fructose 1,6-bisphosphate + H2O -> D-Fructose 6-phosphate + phosphate in the cytosol. Fructose-Bisphosphatase (EC 3.1.3.11), encoded by M072_RS12555.
- D-Glucose 6-phosphate <-> D-Fructose 6-phosphate in the cytosol. Glucose-6-Phosphate Isomerase (EC 5.3.1.9), encoded by M072_RS04630.
- beta D-Glucose 1-phosphate <-> beta-D-glucose 6-phosphate in the cytosol. phosphoglucomutase (EC 5.4.2.2), encoded by M072_RS04620.
- D-Glucose 1-phosphate <-> D-Glucose 6-phosphate in the cytosol. Phosphoglucomutase (EC 5.4.2.2, 5.4.2.5, 5.4.2.8), no gene assigned.
- ATP + beta D-glucose -> ADP + beta-D-glucose 6-phosphate + H+ in the cytosol. ATPD-glucose 6-phosphotransferase (EC 2.7.1.1), encoded by M072_RS17820 or M072_RS10090.
- ATP + D-Tagatose 6-phosphate -> ADP + H+ + D-Tagatose 1,6-biphosphate in the cytosol. Phosphofructokinase (EC 2.7.1.11), encoded by M072_RS04925 or M072_RS19200.
- D-Glycerate 2-phosphate <-> 3-Phospho-D-glycerate in the cytosol. Phosphoglycerate Mutase (EC 5.4.2.1, 5.4.2.11, 5.4.2.12), encoded by (M072_RS06960 or M072_RS21470) or M072_RS18915.

Genes: M072_RS15015, M072_RS06720, M072_RS06965, M072_RS12555, M072_RS04630, M072_RS18650, M072_RS13220, M072_RS16190, M072_RS17820, M072_RS10090, M072_RS13335, M072_RS01285, M072_RS13345, M072_RS14050, M072_RS04925, M072_RS19200, M072_RS06875, M072_RS06960, M072_RS21470, M072_RS18915, M072_RS04620, M072_RS09825, M072_RS05410, M072_RS01750, M072_RS04115

Subsystem: Glycolysis/gluconeogenesis